Pathway: Two-component system - Elizabethkingia sp. 2-6
KEGG pathway elz02020
Organism: Elizabethkingia sp. 2-6 (Prokaryotes > Bacteria > Bacteroidota > Elizabethkingia)
Derived from the reference map by orthology, which does not show that the pathway is active here.
Class: Environmental Information Processing > Signal transduction

[Interactions and regulation (reference wiring, genes placed by orthology)]
* Orthophosphate is linked to FCS00_19365 [phoR]/FCS00_09895 [phoR]/FCS00_04205 [phoR] (relation type not given).
* FCS00_19365 [phoR]/FCS00_09895 [phoR]/FCS00_04205 [phoR] activates FCS00_04210 [phoB1] by phosphorylation.
* FCS00_04210 [phoB1] induces expression of FCS00_02190 [ALP]/FCS00_18665 [ALP].
* FCS00_19360 [cssR] induces expression of FCS00_12375 [degP].
* Potassium cation activates FCS00_04705 [kdpD].

[Genes]
* FCS00_19365: HAMP domain-containing histidine kinase [K07636; EC 2.7.13.3]
* FCS00_09895: HAMP domain-containing histidine kinase [K07636; EC 2.7.13.3]
* FCS00_04205: GHKL domain-containing protein [K07636; EC 2.7.13.3]
* FCS00_04210: response regulator transcription factor [K07658]
* FCS00_02190: alkaline phosphatase [K01077; EC 3.1.3.1]
* FCS00_18665: alkaline phosphatase [K01077; EC 3.1.3.1]
* FCS00_19360: response regulator transcription factor [K07770]
* FCS00_12375: PDZ domain-containing protein [K04771; EC 3.4.21.107]
* FCS00_02320: efflux RND transporter periplasmic adaptor subunit [K07798]
* FCS00_02315: efflux RND transporter periplasmic adaptor subunit [K07798]
* FCS00_02305: efflux RND transporter permease subunit [K07787]
* FCS00_04705: sensor protein KdpD [K07646; EC 2.7.13.3]
* kdpA (FCS00_04685): potassium-transporting ATPase subunit KdpA [K01546]
* kdpB (FCS00_04690): potassium-transporting ATPase subunit KdpB [K01547; EC 7.2.2.6]
* FCS00_04695: potassium-transporting ATPase subunit C [K01548]
* dnaA (FCS00_00005): chromosomal replication initiator protein DnaA [K02313]
* FCS00_08170: vancomycin B-type resistance protein [K18346]
* FCS00_16355: TonB-dependent receptor [K19611]
* FCS00_06445: TonB-dependent receptor [K19611]
* FCS00_17690: hypothetical protein [K20483; EC 3.13.2.4]
* FCS00_05725: lantibiotic dehydratase [K20483; EC 3.13.2.4]
* FCS00_06785: histidine kinase [K08082; EC 2.7.13.3]
* FCS00_12980: response regulator transcription factor [K07687]
* FCS00_14975: HAMP domain-containing histidine kinase [K07678; EC 2.7.13.3]
* FCS00_04390: glutamine synthetase type III [K01915; EC 6.3.1.2]
* FCS00_06605: acetyl-CoA C-acetyltransferase [K00626; EC 2.3.1.9]
* FCS00_06620: acetyl-CoA C-acyltransferase [K00626; EC 2.3.1.9]
* FCS00_19870: acetyl-CoA C-acyltransferase [K00626; EC 2.3.1.9]
* FCS00_17620: cation:dicarboxylase symporter family transporter [K11103]
* rpoN (FCS00_14360): RNA polymerase factor sigma-54 [K03092]
* FCS00_04710: PAS domain-containing protein [K11383; EC 2.7.13.3]
* glsA (FCS00_05475): glutaminase A [K01425; EC 3.5.1.2]
* FCS00_19400: cytochrome C [K08738]
* FCS00_06215: c-type cytochrome [K08738]
* ccoN (FCS00_11610): cytochrome-c oxidase, cbb3-type subunit I [K15862; EC 7.1.1.9]
* ccoN (FCS00_05430): cytochrome-c oxidase, cbb3-type subunit I [K15862; EC 7.1.1.9]
* FCS00_11600: c-type cytochrome [K00406]
* FCS00_05425: c-type cytochrome [K00406]
* FCS00_19460: cytochrome ubiquinol oxidase subunit I [K00425; EC 7.1.1.7]
* FCS00_19455: cytochrome d ubiquinol oxidase subunit II [K00426; EC 7.1.1.7]
* FCS00_17365: TolC family protein [K12340]
* FCS00_03320: TolC family protein [K12340]
* FCS00_16150: TolC family protein [K12340]
* FCS00_11210: TolC family protein [K12340]
* FCS00_11375: TolC family protein [K12340]
* FCS00_15770: TolC family protein [K12340]
* FCS00_19015: TolC family protein [K12340]
* FCS00_14630: sugar transporter [K01991]
* FCS00_14660: polysaccharide export protein [K01991]
* FCS00_20190: low molecular weight phosphotyrosine protein phosphatase [K25307; EC 3.1.3.48]
* FCS00_14635: polysaccharide biosynthesis tyrosine autokinase [K16692; EC 2.7.10.3]
* FCS00_14665: polysaccharide biosynthesis tyrosine autokinase [K16692; EC 2.7.10.3]
* FCS00_14670: UDP-N-acetylglucosamine 2-epimerase (non-hydrolyzing) [K01791; EC 5.1.3.14]
* FCS00_19005: carbohydrate-binding protein [K01179; EC 3.2.1.4]
* FCS00_08565: DUF4974 domain-containing protein [K07165]
* FCS00_08385: FecR family protein [K07165]
